Organism: Gordonia hirsuta DSM 44140 = NBRC 16056. Proteins placed by automatic annotation (unreviewed entries).

Sub-pathway: L-tryptophan from chorismate
Step 1 of 5: anthranilate synthase (EC 4.1.3.27). Genes: trpE (GOHSU_02_00790, L7L5A7)
  chorismate + L-glutamine = anthranilate + pyruvate + L-glutamate + H(+) [RHEA:21732]
Step 2 of 5: anthranilate phosphoribosyltransferase (EC 2.4.2.18). Genes: trpD (GOHSU_01_00170, L7L734)
  N-(5-phospho-beta-D-ribosyl)anthranilate + diphosphate = 5-phospho-alpha-D-ribose 1-diphosphate + anthranilate [RHEA:11768]
Step 3 of 5: phosphoribosylanthranilate isomerase (EC 5.3.1.24). Genes: trpF (GOHSU_35_00440, L7LBE6)
  N-(5-phospho-beta-D-ribosyl)anthranilate = 1-(2-carboxyphenylamino)-1-deoxy-D-ribulose 5-phosphate [RHEA:21540]
Step 4 of 5: indole-3-glycerol-phosphate synthase (EC 4.1.1.48). Genes: trpC (GOHSU_02_00810, L7L7D9)
  1-(2-carboxyphenylamino)-1-deoxy-D-ribulose 5-phosphate + H(+) = (1S,2R)-1-C-(indol-3-yl)glycerol 3-phosphate + CO2 + H2O [RHEA:23476]
Step 5 of 5: tryptophan synthase (EC 4.2.1.20). Genes: trpA (GOHSU_02_00830, L7L471), trpB (GOHSU_02_00820, L7L4R6), GOHSU_53_00210 (L7LD24)
  (1S,2R)-1-C-(indol-3-yl)glycerol 3-phosphate + L-serine = D-glyceraldehyde 3-phosphate + L-tryptophan + H2O [RHEA:10532]

Pathway: L-tryptophan biosynthesis (amino-acid biosynthesis) in Gordonia hirsuta DSM 44140 = NBRC 16056.
